# External stimuli response > pathogen > pattern-triggered immunity (PTI) network > bacterial elicitor response > FLS2-BAK1 flagellin receptor complex > co-receptor kinase component (BAK1)

Organism: Daucus carota
Source: MapMan bin assignment (PLAZA 5.0)

Genes assigned to this bin (5):
DCAR_005767 DCAR_010079 DCAR_010081 DCAR_014255 DCAR_021841

Identifier: 26.9.1.1.1.2
Parent bin: External stimuli response > pathogen > pattern-triggered immunity (PTI) network > bacterial elicitor response > FLS2-BAK1 flagellin receptor complex
